Disease: developmental and epileptic encephalopathy 91
Species: Mus musculus
Database: Rat Genome Database disease ontology annotations
Description: A developmental and epileptic encephalopathy characterized by onset of refractory multifocal seizures in the first weeks or years of life, delayed psychomotor development, poor or absent speech, and severe to profound intellectual disability that has material basis in heterozygous mutation in the PPP3CA gene on chromosome 4q24.
Identifier: DOID:0080472
Synonyms: DEE91; IECEE1; infantile or early childhood epileptic encephalopathy 1
Parent terms: is a autosomal dominant disease; is a developmental and epileptic encephalopathy
Evidence codes: ISO sequence orthology

Genes annotated directly (1):
- Ppp3ca (protein phosphatase 3, catalytic subunit, alpha isoform): ISO from OMIM; ISO from ClinVar PMID:17576681
